Organism: Pteruthius melanotis. Proteins placed by automatic annotation (unreviewed entries).

Sub-pathway: 5-amino-1-(5-phospho-D-ribosyl)imidazole-4-carboxamide from 5-amino-1-(5-phospho-D-ribosyl)imidazole-4-carboxylate
Step 2 of 2: adenylosuccinate lyase (EC 4.3.2.2). Genes: Adsl (PTEMEL_R06182, A0A852MN37)
  (2S)-2-[5-amino-1-(5-phospho-beta-D-ribosyl)imidazole-4-carboxamido]succinate = 5-amino-1-(5-phospho-beta-D-ribosyl)imidazole-4-carboxamide + fumarate [RHEA:23920]
  N(6)-(1,2-dicarboxyethyl)-AMP = fumarate + AMP [RHEA:16853]

Sub-pathway: IMP from 5-formamido-1-(5-phospho-D-ribosyl)imidazole-4-carboxamide
Step 1 of 1: IMP cyclohydrolase (EC 3.5.4.10); phosphoribosylaminoimidazolecarboxamide formyltransferase (EC 2.1.2.3). Genes: Atic (PTEMEL_R07255, A0A852NBK3)
  IMP + H2O = 5-formamido-1-(5-phospho-D-ribosyl)imidazole-4-carboxamide [RHEA:18445]
  (6R)-10-formyltetrahydrofolate + 5-amino-1-(5-phospho-beta-D-ribosyl)imidazole-4-carboxamide = 5-formamido-1-(5-phospho-D-ribosyl)imidazole-4-carboxamide + (6S)-5,6,7,8-tetrahydrofolate [RHEA:22192]
  10-formyldihydrofolate + 5-amino-1-(5-phospho-beta-D-ribosyl)imidazole-4-carboxamide = 5-formamido-1-(5-phospho-D-ribosyl)imidazole-4-carboxamide + 7,8-dihydrofolate [RHEA:59144]

Not placed at a step:
Other members. Genes: Gart (PTEMEL_R07508, A0A852N5H4)

Pathway: IMP biosynthesis via de novo pathway (purine metabolism) in Pteruthius melanotis.
